Riboflavin/FAD biosynthesis in Pelosinus fermentans JBW45

Genome GCF_000271665.2 (Negativicutes); 7 of 12 orthologous groups present.

- ribA, GTP cyclohydrolase II (COG0807; EC 3.5.4.25): JBW_RS10415 (WP_007953014.1, 402 aa)
- RibD1, Diaminohydroxyphosphoribosylaminopyrimidine deaminase (COG0117; EC 3.5.4.26): JBW_RS10405 (WP_007953018.1, 376 aa)
- RibD2, 5-amino-6-(5-phosphoribosylamino)uracil reductase (COG1985; EC 1.1.1.193): JBW_RS10405 (WP_007953018.1, 376 aa)
- RibB, 3,4-dihydroxy-2-butanone 4-phosphate synthase (COG0108; EC 4.1.99.12): JBW_RS10415 (WP_007953014.1, 402 aa)
- RibE, 6,7-dimethyl-8-ribityllumazine synthase (COG0054; EC 2.5.1.78): JBW_RS10420 (WP_007934637.1, 154 aa)
- RibC, Riboflavin synthase (COG0307; EC 2.5.1.9): JBW_RS10410 (WP_007953016.1, 219 aa)
- RibF1, FAD synthase (COG0196; EC 2.7.7.2): JBW_RS11550 (WP_007956405.1, 311 aa)
Not found in this genome: gch3 (COG2429), ArfB (COG1402), RibCA (COG1731), RifK (COG1339), RibL (COG0615)
